secondary metabolism > wax;lipid metabolism > FA synthesis and FA elongation > fatty acid elongase;lipid metabolism
Chlamydomonas reinhardtii, MapMan bin assignment (MapMan 3, JGI v5.5)

Parent bin: secondary metabolism > wax;lipid metabolism > FA synthesis and FA elongation
Child terms with annotated genes: secondary metabolism > wax;lipid metabolism > FA synthesis and FA elongation > fatty acid elongase;lipid metabolism > FA synthesis and FA elongation (1)

secondary metabolism > wax;lipid metabolism > FA synthesis and FA elongation > fatty acid elongase;lipid metabolism > FA synthesis and FA elongation (1):
- CHLRE_17g722150v5 (uncharacterized protein)
